Butanoate metabolism in Priestia aryabhattai

Class: Lipid metabolism. Proteins placed by automatic annotation (unreviewed entries).

Other members. Genes: HNP21_004429 (A0A7W3NE35)
